MapMan bin: Vesicle trafficking > post-Golgi trafficking > vesicle tethering > TRAPP-II complex-specific components > plant-specific component TRIPP
Species: Oryza brachyantha
Database: MapMan bin assignment (PLAZA 5.0)
Identifier: 22.3.4.6.5
Parent bin: Vesicle trafficking > post-Golgi trafficking > vesicle tethering > TRAPP-II complex-specific components

Genes assigned to this bin (1):
- LOC102709155 (uncharacterized LOC102709155)
